A KEGG organism pathway
Organism: Erwinia pyrifoliae DSM 12163 (Prokaryotes > Bacteria > Enterobacteria > Erwinia)
Derived from the reference map by orthology, which does not show that the pathway is active here.

Reaction sequence 1:
1. L-Arginine => N2-Succinyl-L-arginine. Succinyl-CoA + L-Arginine <=> CoA + N2-Succinyl-L-arginine (R00832, EC 2.3.1.109). Catalysed by arginine N-succinyltransferase: astA (EPYR_02103).
2. N2-Succinyl-L-arginine => N2-Succinyl-L-ornithine. N2-Succinyl-L-arginine + 2 H2O <=> N2-Succinyl-L-ornithine + CO2 + 2 Ammonia (R04189, EC 3.5.3.23). Catalysed by succinylarginine dihydrolase: astB (EPYR_02101).
3. N2-Succinyl-L-ornithine => N-Succinyl-L-glutamate 5-semialdehyde. N2-Succinyl-L-ornithine + 2-Oxoglutarate <=> N-Succinyl-L-glutamate 5-semialdehyde + L-Glutamate (R04217, EC 2.6.1.81). Catalysed by succinylornithine aminotransferase: argD (EPYR_02104).
4. N-Succinyl-L-glutamate 5-semialdehyde => N-Succinyl-L-glutamate. N-Succinyl-L-glutamate 5-semialdehyde + NAD+ + H2O <=> N-Succinyl-L-glutamate + NADH + H+ (R05049, EC 1.2.1.71). Catalysed by succinylglutamic semialdehyde dehydrogenase: astD (EPYR_02102).
5. N-Succinyl-L-glutamate => L-Glutamate. N-Succinyl-L-glutamate + H2O <=> L-Glutamate + Succinate (R00411, EC 3.5.1.96). Catalysed by succinylglutamate desuccinylase: astE (EPYR_02100).

Reaction sequence 2:
1. L-Arginine => Agmatine. L-Arginine <=> Agmatine + CO2 (R00566, EC 4.1.1.19). Catalysed by arginine decarboxylase: speA (EPYR_03212).
2. Agmatine => Putrescine. Agmatine + H2O <=> Putrescine + Urea (R01157, EC 3.5.3.11). Catalysed by agmatinase: speB (EPYR_03210).
3. New starting compound: S-Adenosyl-L-methionine => S-Adenosylmethioninamine. S-Adenosyl-L-methionine + H+ <=> S-Adenosylmethioninamine + CO2 (R00178, EC 4.1.1.50). Catalysed by S-adenosylmethionine decarboxylase: EPYR_00117, speD (EPYR_00865).
4. S-Adenosylmethioninamine + Putrescine => Spermidine. S-Adenosylmethioninamine + Putrescine <=> 5'-Methylthioadenosine + Spermidine (R01920, EC 2.5.1.16). Catalysed by spermidine synthase: speE (EPYR_00118), speE (EPYR_00866).

Reaction sequence 3:
1. L-Glutamate => L-Glutamyl 5-phosphate. ATP + L-Glutamate <=> ADP + L-Glutamyl 5-phosphate (R00239, EC 2.7.2.11). Catalysed by glutamate 5-kinase: proB (EPYR_02951).
2. L-Glutamyl 5-phosphate => L-Glutamate 5-semialdehyde. L-Glutamate 5-semialdehyde + Orthophosphate + NADP+ <=> L-Glutamyl 5-phosphate + NADPH + H+ (R03313, EC 1.2.1.41). Catalysed by glutamate-5-semialdehyde dehydrogenase: proA (EPYR_02950).
3. L-Glutamate 5-semialdehyde <=> (S)-1-Pyrroline-5-carboxylate. L-Glutamate 5-semialdehyde <=> (S)-1-Pyrroline-5-carboxylate + H2O (R03314). Non-enzymatic.
4. (S)-1-Pyrroline-5-carboxylate <=> L-Proline. L-Proline + NADP+ <=> (S)-1-Pyrroline-5-carboxylate + NADPH + H+ (R01251, EC 1.5.1.2). Catalysed by pyrroline-5-carboxylate reductase: proC (EPYR_02916).

Reaction sequence 4:
1. L-Proline => (S)-1-Pyrroline-5-carboxylate. L-Proline + Quinone <=> (S)-1-Pyrroline-5-carboxylate + Hydroquinone (R01253, EC 1.5.5.2). Catalysed by RHH-type transcriptional regulator, proline utilization regulon repressor / proline dehydrogenase / delta 1-pyrroline-5-carboxylate dehydrogenase: putA (EPYR_01617).
2. (S)-1-Pyrroline-5-carboxylate <=> L-Glutamate 5-semialdehyde. L-Glutamate 5-semialdehyde <=> (S)-1-Pyrroline-5-carboxylate + H2O (R03314). Non-enzymatic.
3. L-Glutamate 5-semialdehyde => L-Glutamate. L-Glutamate 5-semialdehyde + NADP+ + H2O <=> L-Glutamate + NADPH + H+ (R13148, EC 1.2.1.88). Catalysed by RHH-type transcriptional regulator, proline utilization regulon repressor / proline dehydrogenase / delta 1-pyrroline-5-carboxylate dehydrogenase: putA.

Further reactions:
- L-Arginine <=> Guanidinoacetate. L-Arginine + Glycine <=> L-Ornithine + Guanidinoacetate (R00565, EC 2.1.4.1). Catalysed by glycine amidinotransferase: hsvA (EPYR_00119), hsvA (EPYR_03348).
- (S)-1-Pyrroline-5-carboxylate <=> L-Proline. L-Proline + NAD+ <=> (S)-1-Pyrroline-5-carboxylate + NADH + H+ (R01248, EC 1.5.1.2). Catalysed by pyrroline-5-carboxylate reductase: proC.
- L-Ornithine => Putrescine. L-Ornithine <=> Putrescine + CO2 (R00670, EC 4.1.1.17). Catalysed by ornithine decarboxylase: speC (EPYR_03242).
- 4-Aminobutanoate => 4-Guanidinobutanoate. L-Arginine + 4-Aminobutanoate <=> L-Ornithine + 4-Guanidinobutanoate (R01989, EC 2.1.4.1). Catalysed by glycine amidinotransferase: hsvA.
- Putrescine => N-Acetylputrescine. Acetyl-CoA + Putrescine <=> CoA + N-Acetylputrescine (R01154, EC 2.3.1.57). Catalysed by diamine N-acetyltransferase: speG (EPYR_00973).
- Creatinine => N-Methylhydantoin. Creatinine + H2O <=> N-Methylhydantoin + Ammonia (R02922, EC 3.5.4.21). Catalysed by cytosine/creatinine deaminase: codA (EPYR_03666).
- L-Glutamate 5-semialdehyde => L-Glutamate. L-Glutamate 5-semialdehyde + NAD+ + H2O <=> L-Glutamate + NADH + H+ (R00245, EC 1.2.1.88). Catalysed by RHH-type transcriptional regulator, proline utilization regulon repressor / proline dehydrogenase / delta 1-pyrroline-5-carboxylate dehydrogenase: putA.
- (S)-1-Pyrroline-5-carboxylate => L-Glutamate. (S)-1-Pyrroline-5-carboxylate + NAD+ + 2 H2O <=> L-Glutamate + NADH + H+ (R00707, EC 1.2.1.88). Catalysed by RHH-type transcriptional regulator, proline utilization regulon repressor / proline dehydrogenase / delta 1-pyrroline-5-carboxylate dehydrogenase: putA.
- L-1-Pyrroline-3-hydroxy-5-carboxylate => Hydroxyproline. Hydroxyproline + NAD+ <=> L-1-Pyrroline-3-hydroxy-5-carboxylate + NADH + H+ (R03291, EC 1.5.1.2). Catalysed by pyrroline-5-carboxylate reductase: proC.
- L-1-Pyrroline-3-hydroxy-5-carboxylate => Hydroxyproline. Hydroxyproline + NADP+ <=> L-1-Pyrroline-3-hydroxy-5-carboxylate + NADPH + H+ (R03293, EC 1.5.1.2). Catalysed by pyrroline-5-carboxylate reductase: proC.
- L-4-Hydroxyglutamate semialdehyde => L-erythro-4-Hydroxyglutamate. L-erythro-4-Hydroxyglutamate + NADH + H+ <=> L-4-Hydroxyglutamate semialdehyde + NAD+ + H2O (R05051, EC 1.2.1.88). Catalysed by RHH-type transcriptional regulator, proline utilization regulon repressor / proline dehydrogenase / delta 1-pyrroline-5-carboxylate dehydrogenase: putA.
- L-erythro-4-Hydroxyglutamate => (4R)-4-Hydroxy-2-oxoglutarate. L-erythro-4-Hydroxyglutamate + 2-Oxoglutarate <=> (4R)-4-Hydroxy-2-oxoglutarate + L-Glutamate (R05052, EC 2.6.1.1). Catalysed by aspartate aminotransferase: aspC (EPYR_02434).
- L-1-Pyrroline-3-hydroxy-5-carboxylate => L-erythro-4-Hydroxyglutamate. L-1-Pyrroline-3-hydroxy-5-carboxylate + NAD+ + 2 H2O <=> L-erythro-4-Hydroxyglutamate + NADH + H+ (R04444, EC 1.2.1.88). Catalysed by RHH-type transcriptional regulator, proline utilization regulon repressor / proline dehydrogenase / delta 1-pyrroline-5-carboxylate dehydrogenase: putA.
- L-1-Pyrroline-3-hydroxy-5-carboxylate => L-erythro-4-Hydroxyglutamate. L-1-Pyrroline-3-hydroxy-5-carboxylate + NADP+ + 2 H2O <=> L-erythro-4-Hydroxyglutamate + NADPH + H+ (R04445, EC 1.2.1.88). Catalysed by RHH-type transcriptional regulator, proline utilization regulon repressor / proline dehydrogenase / delta 1-pyrroline-5-carboxylate dehydrogenase: putA.

The pathway described above: Arginine and proline metabolism - Erwinia pyrifoliae DSM 12163
KEGG pathway epr00330
Class: Metabolism > Amino acid metabolism

Modules complete in this genome:
- Polyamine biosynthesis, arginine => agmatine => putrescine => spermidine (M00133)
- Proline biosynthesis, glutamate => proline (M00015)
- Arginine succinyltransferase pathway, arginine => glutamate (M00879)
- Proline degradation, proline => glutamate (M00970)
